Multi-process regulation > phosphatidylinositol and inositol phosphate system > biosynthesis > phosphatidylinositol kinase activities > phosphatidylinositol 3-phosphate 5-kinase (FAB1)
Brachypodium distachyon, MapMan bin assignment (PLAZA 5.0)

Identifier: 27.5.1.4.4
Parent bin: Multi-process regulation > phosphatidylinositol and inositol phosphate system > biosynthesis > phosphatidylinositol kinase activities

Genes assigned to this bin (7):
- LOC100840550 (1-phosphatidylinositol-3-phosphate 5-kinase FAB1B)
- LOC100844458 (putative 1-phosphatidylinositol-3-phosphate 5-kinase FAB1D)
- LOC100839356 (putative 1-phosphatidylinositol-3-phosphate 5-kinase FAB1D)
- LOC100832157 (putative 1-phosphatidylinositol-3-phosphate 5-kinase FAB1C)
- LOC100838597 (putative 1-phosphatidylinositol-3-phosphate 5-kinase FAB1D)
- LOC100842509 (putative 1-phosphatidylinositol-3-phosphate 5-kinase FAB1C)
- LOC100844095 (1-phosphatidylinositol-3-phosphate 5-kinase FAB1A)
